Organism: Jatropha curcas
Source: PlantRegMap
Method: promoter scan with the factor's binding motif, no further support

Genes with the motif in their promoter (1073):
Jcr4S23518.10, Jcr4S00320.140, Jcr4S01195.50, Jcr4U34755.10, Jcr4S00344.20, Jcr4S00168.140, Jcr4S02162.20, Jcr4S09168.30, Jcr4S00152.100, Jcr4S10981.20, Jcr4S01135.30, Jcr4U29351.20, Jcr4S02422.30, Jcr4S03352.30, Jcr4S27090.20, Jcr4S01636.60, Jcr4S03844.40, Jcr4S04730.10, Jcr4S02030.10, Jcr4S00017.230, Jcr4S00516.40, Jcr4S05078.40, Jcr4S00363.140, Jcr4S10890.20, Jcr4S01391.10,
Jcr4S08138.10, Jcr4U33738.10, Jcr4S06407.10, Jcr4S03121.20, Jcr4S26642.30, Jcr4S22752.10, Jcr4S01320.60, Jcr4U30291.10, Jcr4S00785.130, Jcr4S01258.40, Jcr4U28958.30, Jcr4S04376.40, Jcr4S21503.10, Jcr4S01020.20, Jcr4S11214.20, Jcr4S00021.40, Jcr4S08451.10, Jcr4S04158.10, Jcr4S00582.70, Jcr4S16878.20, Jcr4U31182.10, Jcr4S03476.40, Jcr4S18189.10, Jcr4S18985.10, Jcr4S01106.10,
Jcr4S28231.20, Jcr4S27236.20, Jcr4S04362.50, Jcr4S06126.20, Jcr4S05987.10, Jcr4S05441.10, Jcr4S00202.60, Jcr4S01040.30, Jcr4U36088.10, Jcr4S13137.20, Jcr4S03523.10, Jcr4S13597.10, Jcr4S06186.10, Jcr4S13452.20, Jcr4S28562.20, Jcr4S01482.40, Jcr4S16263.10, Jcr4S21242.10, Jcr4S06148.40, Jcr4S06749.10, Jcr4S01217.80, Jcr4S12716.20, Jcr4S27036.10, Jcr4S08730.20, Jcr4S01403.30,
Jcr4U30964.20, Jcr4S00039.70, Jcr4S23381.10, Jcr4S00062.120, Jcr4S22227.10, Jcr4S00100.190, Jcr4S18162.10, Jcr4S02488.20, Jcr4S09530.20, Jcr4S03567.10, Jcr4S00002.230, Jcr4S15071.10, Jcr4S07059.10, Jcr4S04785.10, Jcr4S09738.20, Jcr4S27130.10, Jcr4S16172.10, Jcr4S07360.40, Jcr4S06567.10, Jcr4S22404.10, Jcr4S00160.30, Jcr4S03555.20, Jcr4S08030.20, Jcr4S00205.140, Jcr4S05815.10,
Jcr4S00815.10, Jcr4S20284.30, Jcr4S03722.20, Jcr4S04473.10, Jcr4S00983.20, Jcr4S04278.10, Jcr4U29280.10, Jcr4S00320.100, Jcr4S03298.10, Jcr4U29018.40, Jcr4S03506.30, Jcr4S01281.40, Jcr4S12321.30, Jcr4S13354.10, Jcr4S00346.80, Jcr4S08437.10, Jcr4S00803.20, Jcr4S01087.30, Jcr4S09857.50, Jcr4S13861.20, Jcr4S01151.70, Jcr4U29935.20, Jcr4S03757.40, Jcr4S09827.10, Jcr4S14598.30,
Jcr4S02021.30, Jcr4S11129.10, Jcr4S05663.20, Jcr4U32479.10, Jcr4S06209.40, Jcr4S27979.10, Jcr4S01674.10, Jcr4S09509.20, Jcr4S16146.20, Jcr4S14397.10, Jcr4U38347.20, Jcr4S10365.30, Jcr4S10991.30, Jcr4S04547.10, Jcr4S17335.10, Jcr4S02051.10, Jcr4S01352.90, Jcr4S00260.90, Jcr4S23552.10, Jcr4U35592.10, Jcr4S19413.20, Jcr4S01848.20, Jcr4S20477.10, Jcr4S21738.20, Jcr4S15845.10,
Jcr4S09755.70, Jcr4S13184.20, Jcr4S00025.270, Jcr4S03067.10, Jcr4S00846.60, Jcr4S01292.30, Jcr4S28637.10, Jcr4S08335.20, Jcr4S04416.10, Jcr4S19553.20, Jcr4S14356.10, Jcr4S00688.110, Jcr4U35389.10, Jcr4U34425.10, Jcr4S01993.10, Jcr4S03620.20, Jcr4S00022.230, Jcr4S03179.40, Jcr4S12033.10, Jcr4S18381.10, Jcr4S21283.40, Jcr4S16925.30, Jcr4S24924.10, Jcr4S07078.10, Jcr4S08052.20,
Jcr4S01763.30, Jcr4S08667.10, Jcr4S10909.20, Jcr4S16765.10, Jcr4S04148.10, Jcr4S27062.20, Jcr4S00033.240, Jcr4S09168.40, Jcr4S13852.30, Jcr4S09276.20, Jcr4S08315.20, Jcr4S19184.10, Jcr4S00669.10, Jcr4S00319.20, Jcr4S18310.10, Jcr4S01905.80, Jcr4S00139.60, Jcr4U31339.10, Jcr4S09911.10, Jcr4S03539.30, Jcr4S01946.10, Jcr4S00361.130, Jcr4S00314.100, Jcr4S02652.10, Jcr4S03330.10,
Jcr4S07226.30, Jcr4S11883.30, Jcr4S01137.40, Jcr4S04812.10, Jcr4U29073.10, Jcr4S01054.50, Jcr4S00001.80, Jcr4S00428.20, Jcr4S18604.10, Jcr4S02327.20, Jcr4S02652.40, Jcr4S08805.10, Jcr4S03476.50, Jcr4S16293.10, Jcr4S04230.30, Jcr4S00051.110, Jcr4S00512.70, Jcr4S07536.10, Jcr4S04476.10, Jcr4S00004.30, Jcr4S02396.10, Jcr4S25035.10, Jcr4S15995.10, Jcr4S25978.10, Jcr4S06706.10,
Jcr4S04828.50, Jcr4U34856.10, Jcr4S09714.20, Jcr4S04250.30, Jcr4S05685.10, Jcr4S11394.10, Jcr4S20921.10, Jcr4S20865.20, Jcr4S10975.20, Jcr4S00770.110, Jcr4S07462.10, Jcr4S06661.50, Jcr4S00252.80, Jcr4S10787.20, Jcr4S18891.20, Jcr4S05046.20, Jcr4S00027.270, Jcr4S12554.20, Jcr4S06377.30, Jcr4S02985.90, Jcr4S01285.40, Jcr4S13824.10, Jcr4S15992.30, Jcr4S05777.20, Jcr4S08137.20,
Jcr4S15359.30, Jcr4S00202.170, Jcr4S00432.60, Jcr4S01465.40, Jcr4U36607.10, Jcr4S05135.20, Jcr4S08573.20, Jcr4U29089.10, Jcr4S25697.10, Jcr4S00544.40, Jcr4S13612.10, Jcr4S16618.40, Jcr4U28761.10, Jcr4S00002.200, Jcr4S21339.10, Jcr4S00836.100, Jcr4S00387.80, Jcr4S28650.10, Jcr4S11044.20, Jcr4S04461.40, Jcr4S03075.30, Jcr4U29243.10, Jcr4S09914.20, Jcr4S18082.10, Jcr4S01932.20,
Jcr4S01158.40, Jcr4S26238.10, Jcr4S04682.10, Jcr4S01019.20, Jcr4S20427.20, Jcr4S00637.70, Jcr4S04248.60, Jcr4S00155.40, Jcr4S00055.30, Jcr4S00098.90, Jcr4S19398.10, Jcr4S03152.50, Jcr4S01554.20, Jcr4S00234.20, Jcr4S13752.20, Jcr4S15138.10, Jcr4S15934.10, Jcr4S15609.10, Jcr4S06505.10, Jcr4S02302.70, Jcr4U29871.10, Jcr4S00880.100, Jcr4U31182.20, Jcr4S21033.10, Jcr4S06614.20,
Jcr4U37892.10, Jcr4S00050.120, Jcr4S00005.260, Jcr4S04520.10, Jcr4S00958.10, Jcr4S05989.20, Jcr4S03221.40, Jcr4S25232.10, Jcr4U37833.10, Jcr4S00670.40, Jcr4S07644.20, Jcr4S25947.10, Jcr4S04298.40, Jcr4S09462.30, Jcr4S16112.10, Jcr4S00034.140, Jcr4S07223.20, Jcr4S05260.20, Jcr4S07862.20, Jcr4S00693.10, Jcr4S13822.40, Jcr4S11296.10, Jcr4S01302.100, Jcr4S12667.10, Jcr4S26217.20,
Jcr4S16483.30, Jcr4S15877.20, Jcr4S22172.10, Jcr4S21620.20, Jcr4S06263.20, Jcr4S00096.240, Jcr4S00582.130, Jcr4U38322.10, Jcr4S09444.10, Jcr4S00496.60, Jcr4S03534.60, Jcr4S10919.10, Jcr4S00170.80, Jcr4S00004.460, Jcr4S00609.80, Jcr4S08847.10, Jcr4S26352.10, Jcr4S26168.20, Jcr4S00777.40, Jcr4S09458.30, Jcr4S00628.90, Jcr4S04526.10, Jcr4S02141.20, Jcr4S23244.10, Jcr4U30963.20,
Jcr4S06148.30, Jcr4S09395.20, Jcr4S13747.10, Jcr4S02068.30, Jcr4S01963.30, Jcr4S12241.10, Jcr4S03983.10, Jcr4U29433.10, Jcr4S27698.20, Jcr4S16638.10, Jcr4S02227.10, Jcr4U31816.20, Jcr4S01459.10, Jcr4S03610.70, Jcr4S22732.10, Jcr4S20728.60, Jcr4S00027.260, Jcr4S07808.10, Jcr4S06988.20, Jcr4U31187.20, Jcr4S27315.10, Jcr4S17776.20, Jcr4S10854.10, Jcr4U31234.20, Jcr4U33315.10,
Jcr4S00019.10, Jcr4S01841.40, Jcr4S09407.20, Jcr4S20300.20, Jcr4S00578.30, Jcr4S01692.10, Jcr4S00508.70, Jcr4S19404.10, Jcr4S09458.40, Jcr4S01533.10, Jcr4S06604.20, Jcr4S18754.20, Jcr4S00807.20, Jcr4S23701.10, Jcr4U31460.10, Jcr4S00862.10, Jcr4S11208.20, Jcr4S04139.60, Jcr4S27930.10, Jcr4S16237.50, Jcr4S01061.10, Jcr4S06539.20, Jcr4U31341.10, Jcr4S15940.20, Jcr4S19295.10,
Jcr4S27236.10, Jcr4S00190.60, Jcr4S06756.20, Jcr4S01891.40, Jcr4S06739.10, Jcr4S05512.10, Jcr4U31429.20, Jcr4S09783.20, Jcr4S06311.80, Jcr4U29311.10, Jcr4S00283.50, Jcr4S05043.10, Jcr4U33769.10, Jcr4U29265.10, Jcr4U35664.10, Jcr4S09481.20, Jcr4S01893.30, Jcr4S11980.10, Jcr4S05561.20, Jcr4S24736.10, Jcr4S00720.50, Jcr4S04828.30, Jcr4S01750.10, Jcr4S05095.10, Jcr4S08746.10,
Jcr4S19787.20, Jcr4S08205.10, Jcr4S01941.10, Jcr4S01352.70, Jcr4S06420.20, Jcr4S00282.100, Jcr4S12810.10, Jcr4S20871.10, Jcr4S02171.20, Jcr4S00752.20, Jcr4S27684.10, Jcr4S22945.10, Jcr4S09451.20, Jcr4S01470.10, Jcr4S13343.10, Jcr4S03449.10, Jcr4S01176.70, Jcr4S12843.20, Jcr4S00357.80, Jcr4S03900.10, Jcr4S02560.20, Jcr4S15304.10, Jcr4S04970.20, Jcr4S22855.10, Jcr4S22884.10,
Jcr4S03716.10, Jcr4S01391.20, Jcr4S05576.10, Jcr4S13829.20, Jcr4S01256.50, Jcr4S01610.10, Jcr4S00261.40, Jcr4S26642.20, Jcr4S07198.20, Jcr4S19803.20, Jcr4S20222.10, Jcr4S07779.10, Jcr4S09837.10, Jcr4U33134.10, Jcr4S00700.20, Jcr4S00121.50, Jcr4S08039.20, Jcr4S01616.40, Jcr4S00922.20, Jcr4S09850.20, Jcr4S19826.10, Jcr4S04488.10, Jcr4S00111.20, Jcr4S10871.20, Jcr4S08922.30,
Jcr4S05982.10, Jcr4S03524.40, Jcr4S02895.10, Jcr4S20319.20, Jcr4S00758.50, Jcr4S02060.30, Jcr4S09463.20, Jcr4S11502.30, Jcr4S07831.10, Jcr4S04488.20, Jcr4S02843.160, Jcr4S18549.10, Jcr4S22706.10, Jcr4S01186.120, Jcr4S03560.20, Jcr4S02703.40, Jcr4U30556.20, Jcr4S00963.60, Jcr4S02623.20, Jcr4S11977.10, Jcr4S09654.20, Jcr4S07973.30, Jcr4S00513.70, Jcr4S00025.140, Jcr4S19829.20,
Jcr4S04125.20, Jcr4S03773.40, Jcr4U30912.20, Jcr4S04019.40, Jcr4S15336.10, Jcr4S11066.10, Jcr4S25282.10, Jcr4S27519.10, Jcr4S02737.20, Jcr4S22300.10, Jcr4S10269.10, Jcr4S11464.10, Jcr4S00283.60, Jcr4S06192.40, Jcr4S00379.40, Jcr4S00098.40, Jcr4S14713.10, Jcr4S22870.10, Jcr4S00271.30, Jcr4S04163.20, Jcr4S01258.20, Jcr4S00132.220, Jcr4S21615.10, Jcr4S16480.10, Jcr4S12074.10,
Jcr4S13349.10, Jcr4S02619.10, Jcr4S06943.50, Jcr4S03324.40, Jcr4S07603.20, Jcr4S00790.20, Jcr4S05939.20, Jcr4S23924.10, Jcr4S28457.20, Jcr4S04766.30, Jcr4S02623.40, Jcr4S08210.20, Jcr4S12988.10, Jcr4S11219.20, Jcr4S03942.10, Jcr4U31244.10, Jcr4S00484.90, Jcr4S03391.50, Jcr4S16300.20, Jcr4S11883.20, Jcr4S00063.200, Jcr4S10787.10, Jcr4S00326.40, Jcr4S14915.10, Jcr4S00388.40,
Jcr4S09300.10, Jcr4U31407.10, Jcr4S05932.40, Jcr4S28331.10, Jcr4S00809.10, Jcr4S06516.20, Jcr4S08166.10, Jcr4S05416.10, Jcr4S03270.10, Jcr4S01060.60, Jcr4U36149.10, Jcr4S03352.10, Jcr4S25892.10, Jcr4S06632.40, Jcr4S00867.20, Jcr4S25022.10, Jcr4U29442.20, Jcr4S00418.80, Jcr4S07990.30, Jcr4S07976.20, Jcr4S00284.110, Jcr4S02446.20, Jcr4S24606.10, Jcr4S25940.30, Jcr4S08856.40,
Jcr4S24208.10, Jcr4S00059.150, Jcr4S01235.30, Jcr4S12404.20, Jcr4U35326.10, Jcr4S08101.10, Jcr4S08636.20, Jcr4S13438.10, Jcr4S13895.10, Jcr4U33026.10, Jcr4S25868.10, Jcr4S01273.50, Jcr4S01221.100, Jcr4S11373.10, Jcr4S03128.30, Jcr4S01880.20, Jcr4S00132.120, Jcr4S13735.10, Jcr4S19526.20, Jcr4S00381.70, Jcr4S05907.20, Jcr4S06150.10, Jcr4S08084.10, Jcr4S10377.40, Jcr4S15992.20,
Jcr4S01879.30, Jcr4S17857.10, Jcr4S15792.10, Jcr4S26101.10, Jcr4S15354.20, Jcr4S11032.10, Jcr4S04583.20, Jcr4S21616.10, Jcr4S04808.30, Jcr4S03886.30, Jcr4U30009.10, Jcr4S12631.10, Jcr4S22698.10, Jcr4S04119.10, Jcr4S01077.40, Jcr4S01650.70, Jcr4U31027.20, Jcr4S00688.120, Jcr4S05614.20, Jcr4S00841.60, Jcr4S05098.20, Jcr4S04071.50, Jcr4S07390.10, Jcr4U35112.10, Jcr4S13394.20,
Jcr4S04827.20, Jcr4S07136.20, Jcr4S06971.30, Jcr4S12744.30, Jcr4S09818.10, Jcr4S00234.150, Jcr4S00665.140, Jcr4S08836.10, Jcr4S00030.250, Jcr4S08515.10, Jcr4S00581.60, Jcr4S05590.50, Jcr4S09727.30, Jcr4S10716.20, Jcr4S04923.20, Jcr4S03885.80, Jcr4S27814.20, Jcr4S00911.10, Jcr4S12978.20, Jcr4S02918.10, Jcr4U31114.10, Jcr4S00043.150, Jcr4S17895.20, Jcr4S13680.20, Jcr4S20059.10,
Jcr4S03343.10, Jcr4S13370.10, Jcr4S20147.10, Jcr4S01180.50, Jcr4S14424.10, Jcr4S15636.20, Jcr4U31714.20, Jcr4S15499.10, Jcr4S13904.10, Jcr4S19167.10, Jcr4S01239.30, Jcr4S03344.30, Jcr4S04949.10, Jcr4S00021.140, Jcr4S00296.160, Jcr4S09203.20, Jcr4S17480.10, Jcr4S00260.80, Jcr4S18192.10, Jcr4S20268.20, Jcr4S00374.100, Jcr4S03271.20, Jcr4S07033.10, Jcr4S02965.10, Jcr4S00459.40,
Jcr4S01884.70, Jcr4S01404.10, Jcr4S10985.20, Jcr4S00156.90, Jcr4S07415.10, Jcr4S15991.20, Jcr4S01976.10, Jcr4S27554.20, Jcr4S11968.10, Jcr4S03252.20, Jcr4S04272.20, Jcr4S26193.10, Jcr4S13179.10, Jcr4S00385.20, Jcr4S13046.10, Jcr4S01989.30, Jcr4S04674.20, Jcr4U33132.10, Jcr4S05572.30, Jcr4S00601.20, Jcr4S00532.70, Jcr4S01886.70, Jcr4S00688.90, Jcr4S01992.50, Jcr4S26609.10,
Jcr4S01574.10, Jcr4S06725.30, Jcr4S06807.10, Jcr4S17895.10, Jcr4U32952.10, Jcr4S21283.30, Jcr4S05079.30, Jcr4S00643.20, Jcr4S00672.70, Jcr4S27360.10, Jcr4S09604.10, Jcr4S10796.20, Jcr4S01945.40, Jcr4S02068.40, Jcr4S28228.10, Jcr4S01982.10, Jcr4U29429.20, Jcr4S24839.20, Jcr4S00464.120, Jcr4S06532.20, Jcr4S16709.10, Jcr4S02703.30, Jcr4S05186.20, Jcr4S01105.20, Jcr4S11308.30,
Jcr4S02113.10, Jcr4S22106.10, Jcr4S09468.20, Jcr4S10260.10, Jcr4S16178.30, Jcr4S13120.30, Jcr4S01902.10, Jcr4S11296.20, Jcr4S08881.10, Jcr4S06823.10, Jcr4S01174.60, Jcr4S00353.40, Jcr4S03232.40, Jcr4S00279.120, Jcr4S16484.20, Jcr4S28127.10, Jcr4S01938.10, Jcr4S02432.10, Jcr4S01008.40, Jcr4S00428.50, Jcr4S01138.20, Jcr4S08648.30, Jcr4U30831.20, Jcr4S04933.50, Jcr4S07091.40,
Jcr4S00884.10, Jcr4S04321.10, Jcr4S00576.110, Jcr4S00619.30, Jcr4S06355.30, Jcr4S00958.40, Jcr4S07116.20, Jcr4S11182.20, Jcr4S00924.90, Jcr4S04717.10, Jcr4S01406.20, Jcr4S04262.30, Jcr4U37551.10, Jcr4S10807.10, Jcr4S20605.20, Jcr4S09827.20, Jcr4S22595.10, Jcr4S09766.20, Jcr4S03518.40, Jcr4S00594.60, Jcr4S03818.70, Jcr4S20300.10, Jcr4S20632.20, Jcr4S11019.20, Jcr4S00250.40,
Jcr4S00031.30, Jcr4S00926.10, Jcr4S04033.20, Jcr4S12074.20, Jcr4S10374.30, Jcr4S03269.10, Jcr4S20106.10, Jcr4S19370.20, Jcr4S02039.20, Jcr4S01653.40, Jcr4S24720.10, Jcr4S01756.60, Jcr4S01033.40, Jcr4S04033.40, Jcr4S08303.10, Jcr4S02862.90, Jcr4S14981.10, Jcr4S00586.60, Jcr4S04325.40, Jcr4S24701.10, Jcr4S01611.30, Jcr4S18641.10, Jcr4S10962.20, Jcr4S01770.70, Jcr4U29364.10,
Jcr4S21008.20, Jcr4S00668.100, Jcr4S01232.130, Jcr4S05238.10, Jcr4S09547.10, Jcr4S15426.10, Jcr4S02923.30, Jcr4S02282.50, Jcr4S27636.20, Jcr4U28938.30, Jcr4S01725.40, Jcr4S05283.50, Jcr4S05104.20, Jcr4S00262.30, Jcr4U35237.10, Jcr4S09408.20, Jcr4S02169.20, Jcr4S00397.20, Jcr4S09496.20, Jcr4S00996.20, Jcr4U31234.10, Jcr4S00922.30, Jcr4S00582.120, Jcr4S02668.50, Jcr4S13437.20,
Jcr4S05488.10, Jcr4U36913.10, Jcr4S04289.10, Jcr4S07377.40, Jcr4S02821.20, Jcr4S19125.10, Jcr4S07827.10, Jcr4S03707.20, Jcr4S25659.10, Jcr4S11535.20, Jcr4S01392.50, Jcr4S05748.30, Jcr4S15459.10, Jcr4S13949.30, Jcr4S11081.20, Jcr4S07207.10, Jcr4S02822.20, Jcr4S06898.10, Jcr4S07786.10, Jcr4S00008.420, Jcr4S00379.140, Jcr4S00053.140, Jcr4S09756.30, Jcr4S06657.10, Jcr4S21406.20,
Jcr4S08180.10, Jcr4S09577.10, Jcr4S16141.10, Jcr4S22810.10, Jcr4S04584.10, Jcr4S14880.10, Jcr4S02137.40, Jcr4S03788.20, Jcr4U38478.10, Jcr4S02334.10, Jcr4S00456.50, Jcr4S00522.10, Jcr4S07069.20, Jcr4S02039.60, Jcr4S27838.10, Jcr4S16622.20, Jcr4S08772.30, Jcr4S15013.10, Jcr4S07682.40, Jcr4S05779.50, Jcr4S00472.70, Jcr4S02645.30, Jcr4S00690.10, Jcr4S02862.100, Jcr4S04590.10,
Jcr4S03263.10, Jcr4S03605.60, Jcr4S03302.10, Jcr4S02056.10, Jcr4S05286.20, Jcr4S03877.50, Jcr4S00188.40, Jcr4S09627.10, Jcr4S16617.10, Jcr4S02483.60, Jcr4S02143.40, Jcr4S15774.10, Jcr4S02857.30, Jcr4S19270.20, Jcr4S01697.20, Jcr4S09514.20, Jcr4S20858.10, Jcr4S04448.10, Jcr4S19617.10, Jcr4S04643.10, Jcr4S11276.50, Jcr4S01008.50, Jcr4S10990.20, Jcr4S13542.10, Jcr4S19438.10,
Jcr4S04408.50, Jcr4S03466.10, Jcr4S00218.60, Jcr4S23718.10, Jcr4U30375.10, Jcr4S13184.30, Jcr4S02446.10, Jcr4S00217.80, Jcr4S01675.10, Jcr4U31271.20, Jcr4S03543.10, Jcr4S21881.10, Jcr4S00547.50, Jcr4S10387.10, Jcr4S01883.60, Jcr4S00740.20, Jcr4S01621.70, Jcr4S00126.110, Jcr4S15981.20, Jcr4S04139.40, Jcr4S06467.10, Jcr4S03422.40, Jcr4S00649.80, Jcr4S12652.10, Jcr4S09480.20,
Jcr4S02713.20, Jcr4S23187.10, Jcr4S06192.30, Jcr4S19257.10, Jcr4S13762.30, Jcr4S00615.100, Jcr4S01285.30, Jcr4S24011.10, Jcr4S09068.30, Jcr4S04039.10, Jcr4S12175.30, Jcr4S11637.10, Jcr4S10778.30, Jcr4S15804.10, Jcr4S25183.10, Jcr4S05175.50, Jcr4S28024.10, Jcr4S16782.10, Jcr4S04045.30, Jcr4S11506.10, Jcr4S07244.10, Jcr4S11570.10, Jcr4S28643.10, Jcr4S01756.30, Jcr4S22649.10,
Jcr4S00591.90, Jcr4S08671.10, Jcr4U31201.20, Jcr4S00007.140, Jcr4S00600.20, Jcr4S00487.20, Jcr4S01702.30, Jcr4S03044.20, Jcr4S01536.20, Jcr4S02569.30, Jcr4S12660.10, Jcr4S00439.40, Jcr4S02910.60, Jcr4S00842.40, Jcr4S03214.30, Jcr4S04187.10, Jcr4S16531.10, Jcr4S04299.10, Jcr4S00478.40, Jcr4S01121.70, Jcr4U31701.10, Jcr4S07866.10, Jcr4S02031.10, Jcr4S00605.20, Jcr4S11142.20,
Jcr4S00969.60, Jcr4U36268.10, Jcr4S19945.20, Jcr4S04264.20, Jcr4S05510.50, Jcr4S02435.40, Jcr4S03639.30, Jcr4S26148.10, Jcr4S01669.10, Jcr4S08317.10, Jcr4S01839.70, Jcr4S01004.50, Jcr4U30781.10, Jcr4S00665.60, Jcr4U36957.10, Jcr4S12216.20, Jcr4S08216.10, Jcr4S00960.10, Jcr4S06762.20, Jcr4S03511.10, Jcr4S00415.60, Jcr4S20641.20, Jcr4S06687.10, Jcr4S09584.10, Jcr4S00703.30,
Jcr4U29884.20, Jcr4S00497.40, Jcr4S27015.10, Jcr4S02907.30, Jcr4S09831.30, Jcr4S07968.30, Jcr4S02118.10, Jcr4S00240.150, Jcr4S03637.10, Jcr4S05190.10, Jcr4S06092.30, Jcr4S02955.20, Jcr4S00171.140, Jcr4S12771.20, Jcr4S05680.10, Jcr4S00216.10, Jcr4S15472.10, Jcr4S13343.20, Jcr4S20536.10, Jcr4U30984.20, Jcr4S11231.10, Jcr4S06339.20, Jcr4S10743.10, Jcr4S19802.30, Jcr4S02956.10,
Jcr4S08612.10, Jcr4S18931.10, Jcr4S00300.10, Jcr4S15717.10, Jcr4S05153.10, Jcr4U32717.20, Jcr4S13434.10, Jcr4S06145.20, Jcr4S12883.10, Jcr4S15475.10, Jcr4S01942.30, Jcr4S09847.10, Jcr4S02586.10, Jcr4S00674.90, Jcr4S00098.130, Jcr4S00969.50, Jcr4S13195.70, Jcr4U36424.10, Jcr4S20901.10, Jcr4S01458.20, Jcr4S04487.10, Jcr4S01593.20, Jcr4S00394.10, Jcr4S19658.10, Jcr4S02897.20,
Jcr4S02397.30, Jcr4S05563.20, Jcr4U36007.10, Jcr4S02159.70, Jcr4S00523.110, Jcr4S10708.10, Jcr4S25821.10, Jcr4S19476.10, Jcr4S11546.10, Jcr4S13822.30, Jcr4S27606.10, Jcr4S07259.20, Jcr4S01180.40, Jcr4S00339.90, Jcr4U39173.10, Jcr4S02589.10, Jcr4S01718.60, Jcr4S02786.20, Jcr4S08211.10, Jcr4S24770.10, Jcr4S26630.30, Jcr4S06543.10, Jcr4S00995.50

Regulon: Jcr4S01553.20 targets
